A KEGG organism pathway
Organism: Segatella oris (Prokaryotes > Bacteria > Bacteroidota > Segatella)
Projected from a reference pathway through KEGG orthologs, so not all of it need apply to this organism.

Reactions
  Daidzin => Daidzein. Daidzin + H2O <=> Daidzein + beta-D-Glucose (R13051, EC 3.2.1.21). Catalysed by beta-glucosidase: bglX (NCTC13071_00367), bglB_1 (NCTC13071_00723), bglB_2 (NCTC13071_01990), bglB_3 (NCTC13071_01994), bglB_4 (NCTC13071_02000), bglB_5 (NCTC13071_02129), bglB_6 (NCTC13071_02130).
  Genistin => Genistein. Genistin + H2O <=> Genistein + beta-D-Glucose (R13052, EC 3.2.1.21). Catalysed by beta-glucosidase: bglX, bglB_1, bglB_2, bglB_3, bglB_4, bglB_5, bglB_6.
  Rutin => Isoquercitrin. Rutin + H2O <=> Isoquercitrin + beta-L-Rhamnose (R13063, EC 3.2.1.40). Catalysed by alpha-L-rhamnosidase: NCTC13071_02364.
  Isoquercitrin => Quercetin. Isoquercitrin + H2O <=> Quercetin + beta-D-Glucose (R13065, EC 3.2.1.21). Catalysed by beta-glucosidase: bglX, bglB_1, bglB_2, bglB_3, bglB_4, bglB_5, bglB_6.
  Naringin => Naringenin 7-O-beta-D-glucoside. Naringin + H2O <=> Naringenin 7-O-beta-D-glucoside + beta-L-Rhamnose (R13064, EC 3.2.1.40). Catalysed by alpha-L-rhamnosidase: NCTC13071_02364.
  Naringenin 7-O-beta-D-glucoside => Naringenin. Naringenin 7-O-beta-D-glucoside + H2O <=> Naringenin + beta-D-Glucose (R13081, EC 3.2.1.21). Catalysed by beta-glucosidase: bglX, bglB_1, bglB_2, bglB_3, bglB_4, bglB_5, bglB_6.

Name of this pathway: Degradation of flavonoids - Segatella oris
KEGG pathway poc00946
Class: Metabolism > Biosynthesis of other secondary metabolites
